Organism: Dorcoceras hygrometricum
Source: PlantRegMap
Method: promoter scan with the factor's binding motif, no further support

Genes with the motif in their promoter (402):
F511_00054, F511_00164, F511_00188, F511_00230, F511_00294, F511_00353, F511_00388, F511_00395, F511_00420, F511_00422, F511_00603, F511_00640, F511_00655, F511_00695, F511_00743, F511_00778, F511_00866, F511_00920, F511_01119, F511_01120, F511_01135, F511_01212, F511_01239, F511_01247, F511_01325,
F511_01342, F511_01480, F511_01539, F511_01624, F511_01724, F511_01736, F511_01737, F511_01908, F511_02431, F511_02478, F511_02522, F511_02537, F511_02543, F511_02571, F511_02622, F511_02778, F511_02851, F511_02853, F511_02889, F511_03048, F511_03056, F511_03071, F511_03110, F511_03149, F511_03360,
F511_03596, F511_03636, F511_03645, F511_03788, F511_03859, F511_03873, F511_03913, F511_03951, F511_04044, F511_04092, F511_04452, F511_04576, F511_04646, F511_04710, F511_05134, F511_05146, F511_05236, F511_05325, F511_05332, F511_05409, F511_05426, F511_05563, F511_05609, F511_05855, F511_05864,
F511_05897, F511_05908, F511_05946, F511_05983, F511_06070, F511_06073, F511_06356, F511_06361, F511_06380, F511_06463, F511_06492, F511_06573, F511_06725, F511_06750, F511_06776, F511_06876, F511_06958, F511_07041, F511_07105, F511_07334, F511_07367, F511_07504, F511_07528, F511_07542, F511_07834,
F511_07946, F511_07980, F511_08128, F511_08240, F511_08301, F511_08354, F511_08547, F511_08626, F511_08783, F511_08792, F511_08962, F511_08998, F511_09160, F511_09171, F511_09319, F511_09421, F511_09445, F511_09556, F511_09590, F511_09936, F511_10274, F511_10463, F511_10607, F511_10852, F511_10910,
F511_10913, F511_10930, F511_11012, F511_11069, F511_11160, F511_11205, F511_11374, F511_11494, F511_11774, F511_11883, F511_11997, F511_12300, F511_12347, F511_12592, F511_12644, F511_12878, F511_13012, F511_13274, F511_13285, F511_13363, F511_13467, F511_13470, F511_13615, F511_13623, F511_13629,
F511_13729, F511_13818, F511_13940, F511_13989, F511_14070, F511_14082, F511_14105, F511_14128, F511_14372, F511_14406, F511_14518, F511_14634, F511_14637, F511_14792, F511_14882, F511_14892, F511_14972, F511_14977, F511_15022, F511_15068, F511_15115, F511_15180, F511_15298, F511_15409, F511_15557,
F511_15604, F511_15757, F511_15972, F511_16333, F511_16375, F511_16442, F511_16518, F511_16579, F511_16656, F511_16735, F511_16805, F511_16852, F511_16933, F511_17223, F511_17293, F511_17359, F511_18127, F511_18171, F511_18193, F511_18229, F511_18375, F511_18746, F511_18915, F511_18970, F511_19177,
F511_19348, F511_19499, F511_19547, F511_19565, F511_19607, F511_19627, F511_19701, F511_19876, F511_19994, F511_20015, F511_20354, F511_20548, F511_20685, F511_20966, F511_21147, F511_21150, F511_21153, F511_21161, F511_21193, F511_21518, F511_21582, F511_21596, F511_21646, F511_21870, F511_21921,
F511_21972, F511_22303, F511_22340, F511_22396, F511_22834, F511_22855, F511_23078, F511_23110, F511_23163, F511_23164, F511_23318, F511_23353, F511_23401, F511_23613, F511_23778, F511_24002, F511_24080, F511_24196, F511_24595, F511_24755, F511_24825, F511_24849, F511_24942, F511_25041, F511_25156,
F511_25378, F511_25430, F511_25525, F511_25527, F511_25668, F511_25775, F511_25797, F511_25921, F511_26057, F511_26111, F511_26135, F511_26308, F511_26393, F511_26439, F511_26478, F511_26521, F511_26579, F511_26717, F511_26820, F511_27015, F511_27035, F511_27074, F511_27085, F511_27100, F511_27149,
F511_27342, F511_27379, F511_27384, F511_27712, F511_27725, F511_27791, F511_27946, F511_27999, F511_28429, F511_28444, F511_28449, F511_28605, F511_28689, F511_28786, F511_28792, F511_29037, F511_29199, F511_29300, F511_29572, F511_29705, F511_29808, F511_29872, F511_29921, F511_30187, F511_30303,
F511_30374, F511_30471, F511_30854, F511_30891, F511_31116, F511_31209, F511_31229, F511_31950, F511_32033, F511_32402, F511_32488, F511_32732, F511_33277, F511_33694, F511_33878, F511_34180, F511_34189, F511_34457, F511_34464, F511_34489, F511_34532, F511_34546, F511_34868, F511_34925, F511_35130,
F511_35267, F511_35400, F511_35583, F511_35724, F511_35731, F511_35808, F511_35846, F511_35865, F511_36049, F511_36238, F511_36317, F511_36444, F511_36497, F511_36573, F511_36683, F511_36751, F511_37004, F511_37005, F511_37335, F511_37516, F511_37569, F511_37580, F511_37620, F511_37702, F511_37770,
F511_37849, F511_38155, F511_38346, F511_38379, F511_38566, F511_38733, F511_38845, F511_39026, F511_39035, F511_39099, F511_39295, F511_39513, F511_39645, F511_39688, F511_39708, F511_39710, F511_39798, F511_40300, F511_40435, F511_40459, F511_40461, F511_40541, F511_40620, F511_40656, F511_40712,
F511_41022, F511_41730, F511_42238, F511_42570, F511_42625, F511_42695, F511_42786, F511_42814, F511_42895, F511_43396, F511_43694, F511_43879, F511_44227, F511_44341, F511_44342, F511_44373, F511_44497, F511_44585, F511_44795, F511_45009, F511_45209, F511_45477, F511_45635, F511_45659, F511_45933,
F511_46515, F511_46750

Regulon: F511_17126 targets
